# Protein translocation > chloroplast > thylakoid membrane Sec1 translocation system > component SecY1

Organism: Musa acuminata
Source: MapMan bin assignment (PLAZA 5.0)

Genes assigned to this bin (1):
- Ma04_g12700

Identifier: 23.1.5.2
Parent bin: Protein translocation > chloroplast > thylakoid membrane Sec1 translocation system
